Pathway: Glutathione metabolism - Dokdonella koreensis
KEGG pathway dko00480
Organism: Dokdonella koreensis (Prokaryotes > Bacteria > other Gammaproteobacteria > Dokdonella)
The steps and any description are KEGG's general ones. This genome's genes are matched to them by orthology.
Class: Metabolism > Metabolism of other amino acids

[Glutathione biosynthesis, glutamate => glutathione (module M00118, complete in this genome)]
Step 1: L-Glutamate => gamma-L-Glutamyl-L-cysteine. ATP + L-Glutamate + L-Cysteine <=> ADP + Orthophosphate + gamma-L-Glutamyl-L-cysteine (R00894, EC 6.3.2.2). Catalysed by glutamate---cysteine ligase: I596_2923; glutamate---cysteine ligase / carboxylate-amine ligase: I596_810.
Step 2: gamma-L-Glutamyl-L-cysteine => Glutathione. ATP + gamma-L-Glutamyl-L-cysteine + Glycine <=> ADP + Orthophosphate + Glutathione (R00497, EC 6.3.2.3). Catalysed by glutathione synthase: I596_797.

[Further reactions]
  5-Oxoproline => L-Glutamate. ATP + 5-Oxoproline + 2 H2O <=> ADP + Orthophosphate + L-Glutamate (R00251, EC 3.5.2.9). Catalysed by 5-oxoprolinase (ATP-hydrolysing) subunit A: I596_2465.
  NADPH + Glutathione disulfide => NADP+ + Glutathione. 2 Glutathione + NADP+ <=> Glutathione disulfide + NADPH + H+ (R00115, EC 1.8.1.7). Catalysed by glutathione reductase (NADPH): I596_1157.
  Glutathione => Glutathione disulfide. Hydrogen peroxide + 2 Glutathione <=> Glutathione disulfide + 2 H2O (R00274, EC 1.11.1.9). Catalysed by glutathione peroxidase: I596_2011, I596_2237.
  Glutathione => Cys-Gly + L-Glutamate. Glutathione + H2O <=> Cys-Gly + L-Glutamate (R00494, EC 3.4.19.13). Catalysed by gamma-glutamyltranspeptidase / glutathione hydrolase: I596_1796, I596_3734.
  Cys-Gly => Glycine + L-Cysteine. Cys-Gly + H2O <=> L-Cysteine + Glycine (R00899, EC 3.4.11.1, 3.4.11.2). Catalysed by leucyl aminopeptidase: I596_2902, I596_3218; aminopeptidase N: I596_3461.
  Glutathione + L-Amino acid => (5-L-Glutamyl)-L-amino acid + Cys-Gly. Glutathione + L-Amino acid <=> Cys-Gly + (5-L-Glutamyl)-L-amino acid (R01262, EC 2.3.2.2). Catalysed by gamma-glutamyltranspeptidase / glutathione hydrolase: I596_1796, I596_3734.
  RX + Glutathione => R-S-Glutathione. RX + Glutathione <=> Halide + R-S-Glutathione (R03522, EC 2.5.1.18). Catalysed by glutathione S-transferase: I596_1223, I596_1249, I596_1564, I596_2557, I596_2962, I596_3226.
  R-S-Glutathione => R-S-Cysteinylglycine + L-Glutamate. R-S-Glutathione + H2O <=> R-S-Cysteinylglycine + L-Glutamate (R03916, EC 2.3.2.2). Catalysed by gamma-glutamyltranspeptidase / glutathione hydrolase: I596_1796, I596_3734.
  R-S-Cysteinylglycine => S-Substituted L-cysteine + Glycine. R-S-Cysteinylglycine + H2O <=> S-Substituted L-cysteine + Glycine (R04951, EC 3.4.11.1, 3.4.11.2). Catalysed by leucyl aminopeptidase: I596_2902, I596_3218; aminopeptidase N: I596_3461.
  Glutathione <=> Cys-Gly + 5-Oxoproline (R11861, EC 4.3.2.7). Catalysed by glutathione-specific gamma-glutamylcyclotransferase: I596_1025.
  Glutathione => Glutathione disulfide. 2 Glutathione + ROOH <=> Glutathione disulfide + H2O + ROH (R12578, EC 1.11.1.27). Catalysed by glutaredoxin/glutathione-dependent peroxiredoxin: I596_2052.
  NADP+ => NADPH. Isocitrate + NADP+ <=> 2-Oxoglutarate + CO2 + NADPH + H+ (R00267, EC 1.1.1.42). Catalysed by isocitrate dehydrogenase: I596_3302.
  Putrescine => Spermidine. S-Adenosylmethioninamine + Putrescine <=> 5'-Methylthioadenosine + Spermidine (R01920, EC 2.5.1.16). Catalysed by spermidine synthase: I596_3459.
  Cadaverine => Aminopropylcadaverine. S-Adenosylmethioninamine + Cadaverine <=> 5'-Methylthioadenosine + Aminopropylcadaverine (R08359, EC 2.5.1.16). Catalysed by spermidine synthase: I596_3459.

[Modules complete in this genome]
  Glutathione biosynthesis, glutamate => glutathione (M00118)
